Pentose phosphate pathway in Nitratireductor aquibiodomus NL21 JCM 21793
Subsystem of EMBL GEMs Nitratireductor aquibiodomus NL21 JCM 21793, a genome-scale metabolic model of Nitratireductor aquibiodomus NL21 JCM 21793. It holds 11 reactions and 8 genes.
The model file names no subsystems; reactions are grouped by the subsystem or pathway that their identifiers have in BiGG, VMH, KEGG or MetaCyc, so a group may be only a fragment of its pathway.

1. Glucose 6-phosphate dehydrogenase (G6PDH2r), EC 1.1.1.49
   D-Glucose 6-phosphate + Nicotinamide adenine dinucleotide phosphate <=> 6-phospho-D-glucono-1,5-lactone + H+ + Nicotinamide adenine dinucleotide phosphate - reduced  (cytosol)
   Genes: WP_025031496.1

2. 6-phosphogluconolactonase (PGL), EC 3.1.1.31
   6-phospho-D-glucono-1,5-lactone + H2O => 6-Phospho-D-gluconate + H+  (cytosol)
   Genes: WP_025031495.1

3. 6-phosphogluconate dehydratase (EDD), EC 4.2.1.12
   6-Phospho-D-gluconate => 2-Dehydro-3-deoxy-D-gluconate 6-phosphate + H2O  (cytosol)

4. 2-dehydro-3-deoxy-phosphogluconate aldolase (EDA), EC 4.1.2.55
   2-Dehydro-3-deoxy-D-gluconate 6-phosphate => Glyceraldehyde 3-phosphate + Pyruvate  (cytosol)
   Genes: WP_036541669.1

5. Transaldolase (TALA), EC 2.2.1.2
   Glyceraldehyde 3-phosphate + Sedoheptulose 7-phosphate <=> D-Erythrose 4-phosphate + D-Fructose 6-phosphate  (cytosol)
   Genes: WP_007009212.1

6. Transketolase (TKT2), EC 2.2.1.1
   D-Erythrose 4-phosphate + D-Xylulose 5-phosphate <=> D-Fructose 6-phosphate + Glyceraldehyde 3-phosphate  (cytosol)
   Genes: WP_007008305.1

7. Transketolase (TKT1), EC 2.2.1.1
   Alpha-D-Ribose 5-phosphate + D-Xylulose 5-phosphate <=> Glyceraldehyde 3-phosphate + Sedoheptulose 7-phosphate  (cytosol)
   Genes: WP_007008305.1

8. Glucose 6 phosphate isomerase (G6PI), EC 5.3.1.9
   D-Glucose 6-phosphate <=> Beta D glucose 6 phosphate  (cytosol)
   Genes: WP_025031146.1

9. Beta-D-Glucose-6-phosphate NADP+ 1-oxoreductase (G6PBDH), EC 1.1.1.49
   Nicotinamide adenine dinucleotide phosphate + Beta D glucose 6 phosphate => 6-phospho-D-glucono-1,5-lactone + H+ + Nicotinamide adenine dinucleotide phosphate - reduced  (cytosol)
   Genes: WP_025031496.1

10. Ribose-5-phosphate isomerase (RPI), EC 5.3.1.6
   Alpha-D-Ribose 5-phosphate <=> D-Ribulose 5-phosphate  (cytosol)
   Genes: WP_025030944.1

11. Ribulose 5-phosphate 3-epimerase (RPE), EC 5.1.3.1
   D-Ribulose 5-phosphate <=> D-Xylulose 5-phosphate  (cytosol)
   Genes: WP_007007066.1